Pentose phosphate pathway in Bacillus tuaregi Marseille P2489
Subsystem of EMBL GEMs Bacillus tuaregi Marseille P2489, a genome-scale metabolic model of Bacillus tuaregi Marseille P2489. It holds 9 reactions and 13 genes.
The model file names no subsystems; reactions are grouped by the subsystem or pathway that their identifiers have in BiGG, VMH, KEGG or MetaCyc, so a group may be only a fragment of its pathway.

- D-Glucose 6-phosphate + Nicotinamide adenine dinucleotide phosphate ⇌ 6-phospho-D-glucono-1,5-lactone + H+ + Nicotinamide adenine dinucleotide phosphate - reduced in the cytosol. Glucose 6-phosphate dehydrogenase (EC 1.1.1.49), encoded by WP_071395682.1.
- 6-phospho-D-glucono-1,5-lactone + H2O → 6-Phospho-D-gluconate + H+ in the cytosol. 6-phosphogluconolactonase (EC 3.1.1.31), encoded by WP_071396079.1.
- 6-Phospho-D-gluconate + Nicotinamide adenine dinucleotide phosphate → CO2 + Nicotinamide adenine dinucleotide phosphate - reduced + D-Ribulose 5-phosphate in the cytosol. Phosphogluconate dehydrogenase (EC 1.1.1.44), encoded by WP_071393535.1 or WP_071395683.1.
- D-Ribulose 5-phosphate ⇌ D-Xylulose 5-phosphate in the cytosol. Ribulose 5-phosphate 3-epimerase (EC 5.1.3.1), encoded by WP_071395380.1 or WP_071396174.1.
- Alpha-D-Ribose 5-phosphate + D-Xylulose 5-phosphate ⇌ Glyceraldehyde 3-phosphate + Sedoheptulose 7-phosphate in the cytosol. Transketolase (EC 2.2.1.1), encoded by WP_071394624.1.
- Glyceraldehyde 3-phosphate + Sedoheptulose 7-phosphate ⇌ D-Erythrose 4-phosphate + D-Fructose 6-phosphate in the cytosol. Transaldolase (EC 2.2.1.2), encoded by WP_071393005.1 or WP_071393266.1 or WP_071393388.1.
- D-Erythrose 4-phosphate + D-Xylulose 5-phosphate ⇌ D-Fructose 6-phosphate + Glyceraldehyde 3-phosphate in the cytosol. Transketolase (EC 2.2.1.1), encoded by WP_071394624.1.
- Alpha-D-Ribose 5-phosphate ⇌ D-Ribulose 5-phosphate in the cytosol. Ribose-5-phosphate isomerase (EC 5.3.1.6), encoded by WP_071393279.1 or WP_071393386.1.
- D-Glucose 6-phosphate ⇌ Beta D glucose 6 phosphate in the cytosol. Glucose 6 phosphate isomerase (EC 5.3.1.9), encoded by WP_071393711.1.